(R)-pantothenate biosynthesis in Demequina lutea

Class: Cofactor biosynthesis. Proteins placed by automatic annotation (unreviewed entries).

Sub-pathway: (R)-pantoate from 3-methyl-2-oxobutanoate
Step 1 of 2: 3-methyl-2-oxobutanoate hydroxymethyltransferase (EC 2.1.2.11). Genes: panB (BKA03_001292, A0A7Z0CJR9)
  (6R)-5,10-methylene-5,6,7,8-tetrahydrofolate + 3-methyl-2-oxobutanoate + H2O = 2-dehydropantoate + (6S)-5,6,7,8-tetrahydrofolate [RHEA:11824]
Step 2 of 2: 2-dehydropantoate 2-reductase (EC 1.1.1.169). Genes: BKA03_000342 (A0A7Y9Z9P4)
  (R)-pantoate + NADP(+) = 2-dehydropantoate + NADPH + H(+) [RHEA:16233]

Sub-pathway: beta-alanine from L-aspartate
Step 1 of 1: aspartate 1-decarboxylase (EC 4.1.1.11). Genes: panD (BKA03_000595, A0A7Y9Z8C2)
  L-aspartate + H(+) = beta-alanine + CO2 [RHEA:19497]

Sub-pathway: (R)-pantothenate from (R)-pantoate and beta-alanine
Step 1 of 1: pantoate--beta-alanine ligase (AMP-forming) (EC 6.3.2.1). Genes: panC (BKA03_000594, A0A7Y9Z914)
  (R)-pantoate + beta-alanine + ATP = (R)-pantothenate + AMP + diphosphate + H(+) [RHEA:10912]
